# Dnm1
Organism: Rattus norvegicus (translated from human by orthology)
Identifier: A0A8I6AHJ0

Regulation collected from pathway and interaction resources:
- Grb2 (Growth factor receptor-bound protein 2) activates Dnm1 [CA1, Cui2007, DOMINO, HINT, HPRD, IntAct, LMPID, Lit-BM-17, SPIKE, Wang; PMID 7505438, 8402898, 9452513, 15834155, 10206341, 17244534, 21706016, 33961781, 8119878, 9009162, 9478994, 11877424, 17474147, 10395825, 19380743, 16713569]
- Cdk5 (Cyclin-dependent kinase 5) activates Dnm1 [HPRD, HPRD-phos, PhosphoPoint, PhosphoSite, REACH, SIGNOR, Sparser, Wang, iPTMnet; PMID 12855954, 18088087, 19651622, 15302935, 21765832, 27725702, 32589750, 33893293]
- Src (Proto-oncogene tyrosine-protein kinase Src) activates Dnm1 [CA1, CancerCellMap, Cui2007, DOMINO, HPRD, HPRD-phos, LMPID, Lit-BM-17, NetPath, PhosphoPoint, PhosphoSite, SIGNOR, SPIKE, Wang, iPTMnet; PMID 7505438, 9539797, 11956154, 15834155, 12011079, 9880482, 19380485]
- Prkca inhibits Dnm1 [CA1, Cui2007, HPRD, PhosphoPoint, PhosphoSite, SIGNOR, Wang, iPTMnet; PMID 8063723, 10766777, 19605734, 26627835, 28049841, 29044420]
- Snx9 activates Dnm1 [DOMINO, HINT, HPRD, IntAct, SIGNOR, SPIKE; PMID 15703209, 16137687, 18353773, 33961781, 35271311]
- Dyrk1a inhibits Dnm1 [HINT, PhosphoPoint, PhosphoSite, SIGNOR, iPTMnet, phosphoELM; PMID 11877424, 35914814, 15287745, 17376771]
- Ppp3ca activates Dnm1 [DEPOD, ELM, LMPID, Wang; PMID 20496096, 8052858, 21689596]
- Ap1b1 activates Dnm1 [CA1, Cui2007, Wang; PMID 10398591, 11050117]
- Ppp3cb activates Dnm1 [DEPOD, Wang; PMID 20496096, 8052858]
- Ppp3cc activates Dnm1 [DEPOD, Wang; PMID 20496096, 8052858]
- A0A8I6ALV8 activates Dnm1 [CA1; PMID 7505438]
- Nme2 (Nucleoside diphosphate kinase B) activates Dnm1 [HPRD, Wang; PMID 11872741]
- Signalling regulators without a cited paper, each acts on Dnm1: A6J4J4 [SPIKE]
- Signalling regulators without a cited paper, each activates Dnm1: Lpar3, Nme1, Pld1 [Wang]; Tubb5 [Cui2007, Wang]
- Binding partners, no direction known: A0A0G2K514 [CA1, Cui2007, HPRD, Wang; PMID 7680654, 12419186]; A0A8I6GE67 [HPRD, SPIKE; PMID 16169070]; A6HGE1 [HPRD, SPIKE; PMID 16169070]; A6I5C4 [HPRD, NetPath, SPIKE, Wang; PMID 11341978]; A6J4R8 [HINT, IntAct; PMID 18353773, 33961781]; A6JLQ6 [HPRD, SPIKE; PMID 16169070]; A6JP39 [CA1, Cui2007, Wang; PMID 12646135]; Abl1 [DOMINO, SPIKE; PMID 17474147]; Amph [BioGRID, CA1, Cui2007, DOMINO, HINT, HPRD, IntAct, LMPID, Lit-BM-17, SPIKE, Wang; PMID 29357276, 9148966, 11050117, 15834155, 10542231, 11877424, 17244534, 9280305, 9341169, 9348539, 10899172, 9694653]; Aoc1 [CA1, Cui2007, Wang; PMID 11309416]; App [InnateDB, SPIKE; PMID 16049941, 17145710]; Bin1 [HPRD, SPIKE; PMID 16275660, 9195986, 9280305]; Capzb [CA1, Cui2007, Wang; PMID 9463375]; Cav1 [CancerCellMap, Cui2007, HPRD, NetPath, SPIKE, Wang; PMID 11956154]; Cep126 [HPRD, SPIKE; PMID 16169070, 17145710]; Dnm1 [BioGRID, DIP, HINT, HPRD, IntAct, Lit-BM-17, NetPath; PMID 7634088, 20428113, 21927000, 26302298, 15123615, 20700106, 21962517, 25088425, 26612256, 30069048, 34244431, 34518553, 7954789, 11341978, 12477732, 9539797]; Dnm2 [HINT, IntAct; PMID 33961781, 35271311, 21900206]; Fnbp1 [HPRD, SPIKE; PMID 15252009, 17145710]; Homer2 [CA1, Cui2007, Wang; PMID 12646135]; Itsn1 [DOMINO, HINT, HPRD, IntAct, LMPID, Lit-BM-17, SPIKE; PMID 15834155, 18539136, 10373452]; Nck1 [HPRD, SPIKE; PMID 10206341, 17145710]; Pacsin1 [HINT, HPRD, SPIKE; PMID 11082044, 15252009, 9950691, 16713569]; Pin4 [HPRD, SPIKE; PMID 16169070]; Plcg1 [HPRD, NetPath, SPIKE, Wang; PMID 15252117]; Prnp [HPRD, SPIKE; PMID 15146195, 16713569]; Sh3gl1 [HINT, HPRD, LMPID, Lit-BM-17; PMID 10542231, 10764144, 9238017, 15834155]; Sh3gl2 [CA1, Cui2007, DOMINO, HINT, HPRD, LMPID, Lit-BM-17, SPIKE, Wang; PMID 10490020, 15834155, 12456676, 9341169, 11877424, 9238017, 16713569]; Sh3gl3 [CancerCellMap, Cui2007, HPRD, LMPID, NetPath, SPIKE, Wang; PMID 12477732, 9238017, 15834155, 16713569]; Spg11 [HINT, IntAct; PMID 29949766, 37871017]; Tcf7l2 [Cui2007, Wang]
- Binding partners, no direction known: Timm50 [HPRD, SPIKE; PMID 16169070]; Ubash3a [BioGRID, DOMINO; PMID 17382318]